Alanine and Aspartate Metabolism in Desulfobacterium autotrophicum HRM2
Subsystem of EMBL GEMs Desulfobacterium autotrophicum HRM2, a genome-scale metabolic model of Desulfobacterium autotrophicum HRM2. It holds 8 reactions and 14 genes.
The model file names no subsystems; reactions are grouped by the subsystem or pathway that their identifiers have in BiGG, VMH, KEGG or MetaCyc, so a group may be only a fragment of its pathway.

1. Alanine racemase (ALAR), EC 5.1.1.1
   L-Alanine <=> D-Alanine  (cytosol)
   Genes: WP_012662846.1

2. L-alanine transaminase (ALATA_L), EC 2.6.1.2
   2-Oxoglutarate + L-Alanine <=> L-Glutamate + Pyruvate  (cytosol)
   Genes: WP_012662384.1 or WP_015902981.1 or WP_015906075.1

3. Aspartate transaminase (ASPTA), EC 2.6.1.1
   2-Oxoglutarate + L-Aspartate <=> L-Glutamate + Oxaloacetate  (cytosol)
   Genes: WP_012662639.1 or WP_012663166.1 or WP_015903288.1 or WP_015904083.1 or WP_015904983.1 or WP_015906075.1

4. Aspartate semialdehyde dehydrogenase  irreversible (ASADi), EC 1.2.1.11
   4-Phospho-L-aspartate + H+ + NADPH => L-Aspartate 4-semialdehyde + NADP+ + Phosphate  (cytosol)
   Genes: WP_015904768.1

5. L-asparaginase (ASNNpp), EC 3.5.1.38
   L-Asparagine + H2O => L-Aspartate + Ammonium  (periplasm)
   Genes: WP_015903761.1

6. L-asparaginase (ASNN), EC 3.5.1.38
   L-Asparagine + H2O => L-Aspartate + Ammonium  (cytosol)
   Genes: WP_015903761.1

7. Asparagine synthase (glutamine-hydrolysing) (ASNS1), EC 6.3.5.4
   L-Aspartate + ATP + L-Glutamine + H2O => AMP + L-Asparagine + L-Glutamate + H+ + Diphosphate  (cytosol)
   Genes: WP_015904145.1

8. L-aspartase (ASPT), EC 4.3.1.1
   L-Aspartate => Fumarate + Ammonium  (cytosol)
   Genes: WP_012662523.1 or WP_015902932.1

Genes: WP_012662846.1, WP_012662384.1, WP_015902981.1, WP_015906075.1, WP_015904768.1, WP_015903761.1, WP_015904145.1, WP_012662523.1, WP_015902932.1, WP_012662639.1, WP_012663166.1, WP_015903288.1, WP_015904083.1, WP_015904983.1